(3S)-linalool biosynthesis

Organism: Brassica oleracea var. oleracea
Source: Boleracea_oleraceaCyc enzyme list, placed on PMN pathways by enzyme name (computationally predicted pathway/genome database)

Identifier: PWY-7141
Synonyms: (S)-linalool biosynthesis; S-(+)-linalool biosynthesis
Pathway class: Aroma Compound Biosynthesis; Linalool Biosynthesis
Linked pathways: prenyl diphosphate -> mevalonate pathway I
Expected taxonomic range: Eukaryota
Expected taxonomic range: Eukaryota
References: PMID 15031409, 17440821, 15668008, 21488169, 11848932, 7864636, 20675444

Summary (from the reference record of this pathway):
General Background Linalool (3,7-dimethyl-1,6-octadien-3-ol), also spelt linaloöl) is an acyclic monoterpene alcohol with a pleasant fragrance associated with a diverse array of plants [PMID 7522061]. It is found in lavender, bergamot, jasmine, basil, rosemary, sage, star-anise, cinnamon, clove, nutmeg, coriander, cardamom, ginger, black pepper and mandarin, and is one of the three terpene compounds principally responsible for Muscat aroma. Linalool is a primary compound in floral scent research. Both enantiomeric forms, (3R)-linalool and (3S)-linalool, occur in nature. Linalool is involved as an attractant in plant interactions with pollinators, herbivores and parasitoids. It has also been shown to be induced by artificial wounding and by jasmonic acid [PMID 17440821]. The de novo synthesis of linalool has been demonstrated in floral tissues [PMID 17440821], barks and roots. Junipers, dicots and monocots emit linalool along with other monoterpenoids. Even though fungi typically do not produce monoterpenes, the de novo synthesis of linalool was demonstrate in some fungi, including the wine yeast strain, Saccharomyces cerevisiae M522, in the absence of grape derived precursors [PMID 15668008]. Recently, it has been demonstrated that linalool is a potent precursor for an advanced biofuel. It can be chemically converted to 1-methyl-cyclopent-2-enol and isobutylene. Dehydration of the alcohol gives rise to methylcyclopentadiene dimers which can be converted into a high density fuel [PMID 21488169]. About this Pathway This pathway naturally occurs in the plant Clarkia breweri, which produces a variety of terpenoids, with (3S)-linalool being a predominant one. GPP synthase (GPPS) catalyzes the synthesis of the C10 monoterpene geranyl diphosphate (GPP) from the C5 compounds isopentenyl diphosphate and dimethylallyl diphosphate [PMID 11848932]. A cDNA encoding the small subunit of the enzyme was isolated from Clarkia breweri and shown to have 45% amino acid sequence identity to the Mentha x piperita GPPS small subunit (GPPS.SSU) [PMID 15031409]. When the Clarkia breweri small subunit was coexpressed with the large subunit of GPPS from Mentha x piperita, it demonstrated geranyl diphosphate synthase activity in vitro [PMID 15031409]. The gene encoding the large subunit of the enzyme has not yet been isolated from Clarkia breweri. (3S)-linalool is produced in a single step from geranylpyrophosphate (GPP) by the monomeric enzyme EC 4.2.3.25, S-linalool synthase (LIS) [PMID 7864636]. LIS activity is detected only in floral tissues of the plant. The pathway was engineered in Saccharomyces cerevisiae to promote the production of (3S)-linalool for commercial purposes. The HMG genes were mutated in Saccharomyces cerevisiae to increase flux through the mevalonate pathway, giving rise to a higher yield of the precursor geranyl diphosphate. The Clarkia breweri Lis gene was simultaneously introduced to produce (S)-linalool synthase which led to enhanced synthesis of (3S)-linalool in yeast [PMID 20675444].

Reaction steps:
1. prenyl diphosphate + 3-methylbut-3-en-1-yl diphosphate => geranyl diphosphate + diphosphate (EC 2.5.1.1; GPPSYN-RXN)
   enzyme: geranyl diphosphate synthase, encoded by Bo3g066240, Bo2g133650, Bo1g005380, Bo4g039460, Bo3g153840, Bo7g009830, Bo5g110010, Bo3g074720, Bo4g182780, Bo5g129100, Bo5g109990, Bo3g153850, Bo4g182770, Bo7g077910, Bo8g100250, Bo9g025810, Bo01246s020, Bo4g153980, Bo3g027790
2. geranyl diphosphate + H2O => (3S)-linalool + diphosphate (EC 4.2.3.25; 4.2.3.25-RXN)
   enzyme: (3S)-linalool synthase, encoded by Bo9g040980

Genes (20): Bo3g066240, Bo2g133650, Bo1g005380, Bo4g039460, Bo3g153840, Bo7g009830, Bo5g110010, Bo3g074720, Bo4g182780, Bo5g129100, Bo5g109990, Bo3g153850, Bo4g182770, Bo7g077910, Bo8g100250, Bo9g025810, Bo01246s020, Bo4g153980, Bo3g027790, Bo9g040980
